A KEGG organism pathway
Organism: Legionella jordanis (Prokaryotes > Bacteria > other Gammaproteobacteria > Legionella)
The steps and any description are KEGG's general ones. This genome's genes are matched to them by orthology.

[Reaction sequence 1]
(1) L-Glutamate => gamma-L-Glutamyl-L-cysteine. ATP + L-Glutamate + L-Cysteine <=> ADP + Orthophosphate + gamma-L-Glutamyl-L-cysteine (R00894, EC 6.3.2.2). Catalysed by glutamate---cysteine ligase: gshA (NCTC11533_00681); glutamate---cysteine ligase / carboxylate-amine ligase: ybdK_1 (NCTC11533_01096), ybdK_2 (NCTC11533_02002).
(2) gamma-L-Glutamyl-L-cysteine => Glutathione. ATP + gamma-L-Glutamyl-L-cysteine + Glycine <=> ADP + Orthophosphate + Glutathione (R00497, EC 6.3.2.3). Catalysed by glutathione synthase: gshB (NCTC11533_00682).

[Further reactions]
NADPH + Glutathione disulfide => NADP+ + Glutathione. 2 Glutathione + NADP+ <=> Glutathione disulfide + NADPH + H+ (R00115, EC 1.8.1.7). Catalysed by glutathione reductase (NADPH): gor (NCTC11533_00379).
Glutathione => Glutathione disulfide. Hydrogen peroxide + 2 Glutathione <=> Glutathione disulfide + 2 H2O (R00274, EC 1.11.1.9). Catalysed by glutathione peroxidase: btuE (NCTC11533_01894).
Glutathione => Cys-Gly + L-Glutamate. Glutathione + H2O <=> Cys-Gly + L-Glutamate (R00494, EC 3.4.19.13). Catalysed by gamma-glutamyltranspeptidase / glutathione hydrolase: ggt (NCTC11533_02595).
Cys-Gly => Glycine + L-Cysteine. Cys-Gly + H2O <=> L-Cysteine + Glycine (R00899, EC 3.4.11.1, 3.4.11.2). Catalysed by leucyl aminopeptidase: pepB (NCTC11533_00760), pepA (NCTC11533_00762); aminopeptidase N: pepN (NCTC11533_02685).
Glutathione + L-Amino acid => (5-L-Glutamyl)-L-amino acid + Cys-Gly. Glutathione + L-Amino acid <=> Cys-Gly + (5-L-Glutamyl)-L-amino acid (R01262, EC 2.3.2.2). Catalysed by gamma-glutamyltranspeptidase / glutathione hydrolase: ggt.
RX + Glutathione => R-S-Glutathione. RX + Glutathione <=> Halide + R-S-Glutathione (R03522, EC 2.5.1.18). Catalysed by glutathione S-transferase: gstB (NCTC11533_00975), sspA_3 (NCTC11533_02881).
R-S-Glutathione => R-S-Cysteinylglycine + L-Glutamate. R-S-Glutathione + H2O <=> R-S-Cysteinylglycine + L-Glutamate (R03916, EC 2.3.2.2). Catalysed by gamma-glutamyltranspeptidase / glutathione hydrolase: ggt.
R-S-Cysteinylglycine => S-Substituted L-cysteine + Glycine. R-S-Cysteinylglycine + H2O <=> S-Substituted L-cysteine + Glycine (R04951, EC 3.4.11.1, 3.4.11.2). Catalysed by leucyl aminopeptidase: pepB, pepA; aminopeptidase N: pepN.
NADP+ => NADPH. Isocitrate + NADP+ <=> 2-Oxoglutarate + CO2 + NADPH + H+ (R00267, EC 1.1.1.42). Catalysed by isocitrate dehydrogenase: icd (NCTC11533_01878).
NADP+ => NADPH. beta-D-Glucose 6-phosphate + NADP+ <=> D-Glucono-1,5-lactone 6-phosphate + NADPH + H+ (R02736, EC 1.1.1.363, 1.1.1.49). Catalysed by glucose-6-phosphate 1-dehydrogenase: zwf (NCTC11533_01592).
Putrescine => Spermidine. S-Adenosylmethioninamine + Putrescine <=> 5'-Methylthioadenosine + Spermidine (R01920, EC 2.5.1.16). Catalysed by spermidine synthase: NCTC11533_01648.
Cadaverine => Aminopropylcadaverine. S-Adenosylmethioninamine + Cadaverine <=> 5'-Methylthioadenosine + Aminopropylcadaverine (R08359, EC 2.5.1.16). Catalysed by spermidine synthase: NCTC11533_01648.

The pathway described above: Glutathione metabolism - Legionella jordanis
KEGG pathway ljr00480
Class: Metabolism > Metabolism of other amino acids

[Modules complete in this genome]
Glutathione biosynthesis, glutamate => glutathione (M00118)
